Organism: Moorella thermoacetica DSM 2955, genome GCF_001267435.1 (Clostridia); 30 of 67 orthologous groups of one pathway present.

- DusA, tRNA-dihydrouridine synthase (COG0042; EC 1.3.1.91): MOTHA_RS00765 (WP_011391694.1, 334 aa)
- MiaA, tRNA A37 N6-isopentenylltransferase MiaA (COG0324; EC 2.5.1.75): MOTHA_RS05710 (WP_011392629.1, 324 aa)
- MiaB, tRNA A37 methylthiotransferase MiaB (COG0621; EC 2.8.4.3): MOTHA_RS03110 (WP_011392125.1, 450 aa), MOTHA_RS05505 (WP_011392588.1, 432 aa), MOTHA_RS05695 (WP_011392626.1, 444 aa)
- TsaB, tRNA A37 threonylcarbamoyladenosine modification protein TsaB (COG1214): MOTHA_RS11160 (WP_011393646.1, 228 aa)
- TsaC, tRNA A37 threonylcarbamoyladenosine synthetase subunit TsaC/SUA5/YrdC (COG0009; EC 2.7.7.87): MOTHA_RS12375 (WP_277995496.1, 356 aa)
- TsaD, tRNA A37 threonylcarbamoyltransferase TsaD (COG0533; EC 2.3.1.234): MOTHA_RS07840 (WP_011393029.1, 321 aa), MOTHA_RS11150 (WP_277995493.1, 338 aa)
- TsaE, tRNA A37 threonylcarbamoyladenosine biosynthesis protein TsaE (COG0802): MOTHA_RS11165 (WP_011393647.1, 155 aa)
- TcdA, tRNA A37 threonylcarbamoyladenosine dehydratase (COG1179): MOTHA_RS08610 (WP_011393177.1, 242 aa)
- TrmD, tRNA G37 N-methylase TrmD (COG0336; EC 2.1.1.228): MOTHA_RS04990 (WP_011392485.1, 250 aa)
- MnmA, tRNA U34 2-thiouridine synthase MnmA/TrmU, contains the PP-loop ATPase domain (COG0482; EC 2.8.1.13): MOTHA_RS08485 (WP_277995490.1, 367 aa)
- MnmE, tRNA U34 5-carboxymethylaminomethyl modifying GTPase MnmE/TrmE (COG0486): MOTHA_RS13015 (WP_011393996.1, 462 aa)
- MnmG, tRNA U34 5-carboxymethylaminomethyl modifying enzyme MnmG/GidA (COG0445): MOTHA_RS13010 (WP_011393995.1, 630 aa)
- PcnB, tRNA nucleotidyltransferase/poly(A) polymerase (COG0617; EC 2.7.7.72): MOTHA_RS07030 (WP_011392876.1, 383 aa)
- QueA, S-adenosylmethionine:tRNA-ribosyltransferase-isomerase (queuine synthetase) (COG0809; EC 2.4.99.17): MOTHA_RS08710 (WP_011393197.1, 342 aa)
- QueG, Epoxyqueuosine reductase QueG (queuosine biosynthesis) (COG1600; EC 1.17.99.6): MOTHA_RS02665 (WP_011392044.1, 386 aa)
- SpoU, tRNA G18 (ribose-2'-O)-methylase SpoU (COG0566; EC 2.1.1.34): MOTHA_RS09015 (WP_011393254.1, 272 aa), MOTHA_RS12825 (WP_011393958.1, 246 aa)
- TadA, tRNA(Arg) A34 adenosine deaminase TadA (COG0590; EC 3.5.4.33): MOTHA_RS13050 (WP_011391574.1, 150 aa)
- RluF, tRNA(Tyr)-35 pseudouridylate synthase RluF (COG1187): MOTHA_RS06975 (WP_011392865.1, 240 aa), MOTHA_RS08970 (WP_011393245.1, 243 aa)
- Tgt, Queuine/archaeosine tRNA-ribosyltransferase (COG0343; EC 2.4.2.29): MOTHA_RS08705 (WP_011393196.1, 373 aa)
- TilS, tRNA(Ile)-lysidine synthase TilS/MesJ or tRNA-C32 2-thiocytidine synthase TtcA (COG0037; EC 6.3.4.19;EC 2.8.1.-): MOTHA_RS00550 (WP_011391652.1, 455 aa)
- Trm4, tRNA-C34 or C48 C5-methylase Trm4/Trm9 (COG0144; EC:2.1.1.229;EC 2.1.1.-): MOTHA_RS04645 (WP_011392419.1, 457 aa)
- TrmA, tRNA/tmRNA/rRNA uracil-C5-methylase, TrmA/RlmC/RlmD family (COG2265; EC 2.1.1.35;EC 2.1.1.189;EC 2.1.1.190): MOTHA_RS08455 (WP_011393147.1, 292 aa), MOTHA_RS09875 (WP_011393412.1, 473 aa)
- TrmFO, Folate-dependent tRNA-U54 methylase TrmFO/GidA (COG1206; EC 2.1.1.74): MOTHA_RS04230 (WP_011392338.1, 434 aa), MOTHA_RS05265 (WP_011392541.1, 437 aa)
- TapT, tRNA-U47 aminocarboxypropyltransferase TapT (COG1187; EC:2.5.1.25): MOTHA_RS06975 (WP_011392865.1, 240 aa), MOTHA_RS08970 (WP_011393245.1, 243 aa)
- TrmK, tRNA-A22 N1-methylase (COG2384; EC 2.1.1.217): MOTHA_RS03305 (WP_053094635.1, 248 aa)
- TrmL, tRNA(Leu) C34 or U34 (ribose-2'-O)-methylase TrmL, contains SPOUT domain (COG0219; EC 2.1.1.207): MOTHA_RS09715 (WP_011393380.1, 155 aa)
- TrmR, tRNA 5-hydroxyU34 O-methylase TrmR/YrrM (COG4122; EC 2.1.1.-): MOTHA_RS07335 (WP_011392934.1, 360 aa)
- TruA, tRNA-U38,U39,U40 pseudouridine synthase TruA (COG0101; EC 5.4.99.12): MOTHA_RS12535 (WP_011393903.1, 246 aa)
- TruB, tRNA-U55 pseudouridine synthase TruB (COG0130; EC 5.4.99.25): MOTHA_RS05395 (WP_011392567.1, 305 aa)
- TruD, tRNA(Glu) U13 pseudouridine synthase TruD (COG0585; EC 5.4.99.27): MOTHA_RS08975 (WP_011393246.1, 386 aa)
Not found in this genome: MiaE (COG4445), Bud32 (COG3642), Pcc1 (COG2892), Trm11 (COG1041), TrmB (COG0220), MnmC (COG4121), QueC (COG0603), QueD (COG0720), QueE (COG0602), QueFC (COG0780), CCA1 (COG1746), Cgi121 (COG1617), Gcd14 (COG2519), Pus10 (COG1258), SEN2 (COG1676), SelU (COG2603), Tan1 (COG1818), Thg1 (COG4021), TiaS (COG1571), TmcA (COG1444), TmcAL (COG1323), Trl1 (COG5324), Trm5 (COG2520), Trm7 (COG0293), TrmJ (COG0565), Dcm (COG0270), CmoB (COG0500), CmoM (COG2227), TrmN6 (COG4123), TrmO (COG1720), TrmY (COG1901), Trm1 (COG1867), Trm10 (COG2419), Trm14 (COG0116), Tyw1 (COG0731), Tyw3 (COG1590),  (COG2117)

Pathway or system: tRNA modification.
